Pathway: Arginine and proline metabolism - Dehalogenimonas formicexedens
KEGG pathway dfo00330
Organism: Dehalogenimonas formicexedens (Prokaryotes > Bacteria > Chloroflexota > Dehalogenimonas)
Genes are placed on KEGG's reference pathway by orthology. The organism may not use every step.
Class: Metabolism > Amino acid metabolism

Proline biosynthesis, glutamate => proline (module M00015, complete in this genome)
1. L-Glutamate => L-Glutamyl 5-phosphate. ATP + L-Glutamate <=> ADP + L-Glutamyl 5-phosphate (R00239, EC 2.7.2.11). Catalysed by glutamate 5-kinase: proB (Dform_01346).
2. L-Glutamyl 5-phosphate => L-Glutamate 5-semialdehyde. L-Glutamate 5-semialdehyde + Orthophosphate + NADP+ <=> L-Glutamyl 5-phosphate + NADPH + H+ (R03313, EC 1.2.1.41). Catalysed by glutamate-5-semialdehyde dehydrogenase: proA (Dform_00568).
3. L-Glutamate 5-semialdehyde <=> (S)-1-Pyrroline-5-carboxylate. L-Glutamate 5-semialdehyde <=> (S)-1-Pyrroline-5-carboxylate + H2O (R03314). Non-enzymatic.
4. (S)-1-Pyrroline-5-carboxylate <=> L-Proline. L-Proline + NADP+ <=> (S)-1-Pyrroline-5-carboxylate + NADPH + H+ (R01251, EC 1.5.1.2). Catalysed by pyrroline-5-carboxylate reductase: proC (Dform_01629).

Further reactions
* (S)-1-Pyrroline-5-carboxylate <=> L-Proline. L-Proline + NAD+ <=> (S)-1-Pyrroline-5-carboxylate + NADH + H+ (R01248, EC 1.5.1.2). Catalysed by pyrroline-5-carboxylate reductase: proC.
* L-1-Pyrroline-3-hydroxy-5-carboxylate => Hydroxyproline. Hydroxyproline + NAD+ <=> L-1-Pyrroline-3-hydroxy-5-carboxylate + NADH + H+ (R03291, EC 1.5.1.2). Catalysed by pyrroline-5-carboxylate reductase: proC.
* L-1-Pyrroline-3-hydroxy-5-carboxylate => Hydroxyproline. Hydroxyproline + NADP+ <=> L-1-Pyrroline-3-hydroxy-5-carboxylate + NADPH + H+ (R03293, EC 1.5.1.2). Catalysed by pyrroline-5-carboxylate reductase: proC.

Modules complete in this genome
* Proline biosynthesis, glutamate => proline (M00015)
